MapMan bin: Phytohormone action > brassinosteroid > perception and signal transduction > receptor complex > co-receptor protein kinase (BAK/SERK)
Species: Oryza alta
Database: MapMan bin assignment (PLAZA 5.0)
Identifier: 11.3.2.1.2
Parent bin: Phytohormone action > brassinosteroid > perception and signal transduction > receptor complex

Genes assigned to this bin (5):
- GWHGAZTO093731
- GWHGAZTO079587
- GWHGAZTO046944
- GWHGAZTO037624
- GWHGAZTO029892
